pyridoxal 5'-phosphate biosynthesis II

Organism: Malus domestica
Source: MdomesticaCyc enzyme list, placed on PMN pathways by enzyme name (computationally predicted pathway/genome database)

Identifier: PWY-6466
Synonyms: vitamin B6 biosynthesis
Pathway class: Vitamin B6 Biosynthesis
Linked pathways: pyridoxal 5'-phosphate -> 4-amino-2-methyl-5-diphosphomethylpyrimidine biosynthesis II; D-glyceraldehyde 3-phosphate -> Glycolysis; D-ribose 5-phosphate -> pentose phosphate pathway (non-oxidative branch); L-glutamine -> L-glutamine biosynthesis I
Evidence in the reference record: experimental
References: PMID 20919991, 15771487, 16157873, 19523954, 14764090, 12271461, 12649274, 9791124

Summary (from the reference record of this pathway):
Pyridoxal-5'-phosphate (PLP, vitamin B6) is an essential cofactor in all living systems [PMID 7748903]. It plays an important role in amino acid and carbohydrate metabolism and has also been implicated in singlet oxygen resistance [PMID 11701851]. Some anaerobic bacteria, such as E. coli, synthsize pyridoxal 5'-phosphate from D-erythrose-4-phosphate and 1-deoxy-D-xylulose 5-phosphate in a multistep pathway, as described in pyridoxal 5'-phosphate biosynthesis I in MetaCyc. However, most bacteria, as well as archaebacteria, fungi, and plants synthesize PLP in a single complex reaction, as described in here. The reaction is catalyzed by the pyridoxal 5'-phosphate synthase complex, a dimeric complex that includes two different subunits [PMID 16030023]. The glutamine hydrolase subunit (encoded by pdxT) catalyzes the hydrolysis of L-glutamine, producing L-glutamate and ammonia [PMID 14585832]. The ammonia is not released from the enzyme - instead, it is channeled to the active site of the synthase subunit (pdxS) by a 100Å tunnel. The synthase subunit (Pdx1, pdxS) condenses the ammonium with D-ribose-5-phosphate and D-glyceraldehyde-3-phosphate in a complex series of reactions and produces pyridoxal 5'-phosphate [PMID 18271580]. The purified proteins have been used in vitro in a reconstituted system [PMID 15771487], and a detailed model for the enzyme's mechanism has been suggested [PMID 17189272, 18271580, 18260082, 18516049].

Reactions in order:
1. aldehydo-D-ribose 5-phosphate + D-glyceraldehyde 3-phosphate + L-glutamine => H+ + pyridoxal 5'-phosphate + L-glutamate + phosphate + 3 H2O (EC 4.3.3.6; RXN-11322)
   enzyme: pyridoxal 5'-phosphate synthase, encoded by MD03G1069200, MD03G1069800, MD03G1113000, MD03G1113200, MD04G1153300, MD06G1111000, MD09G1211600, MD11G1073500, MD11G1133800, MD16G1213800, MD17G1193900

Genes (11): MD03G1069200, MD03G1069800, MD03G1113000, MD03G1113200, MD04G1153300, MD06G1111000, MD09G1211600, MD11G1073500, MD11G1133800, MD16G1213800, MD17G1193900
